One subsystem of Photobacterium_phosphoreum_MAG_02__testmultiplegenomes_RAST_fbamodel_SEED_model (TheMEMOLab/SalmonMicrobialGenomeAtlas_SMGA), a genome-scale metabolic model of Photobacterium phosphoreum: 10 reactions and 9 genes.
The model file names no subsystems; reactions are grouped by the subsystem or pathway that their identifiers have in BiGG, VMH, KEGG or MetaCyc, so a group may be only a fragment of its pathway.

reaction | equation | compartment | EC | gene rule | PMID
Thiamin hydrolase | H2O + Thiamin => H+ + Toxopyrimidine + 4-Methyl-5--2-hydroxyethyl-thiazole | cytosol_0 | 3.5.99.2 | Photobacterium_phosphoreum_MAG_02__testmultiplegenomes.RAST.CDS.1360 | -
ATP:4-amino-5-hydroxymethyl-2-methylpyrimidine 5-phosphotransferase | ATP + Toxopyrimidine => ADP + H+ + 4-Amino-5-phosphomethyl-2-methylpyrimidine | cytosol_0 | 2.7.1.49 | Photobacterium_phosphoreum_MAG_02__testmultiplegenomes.RAST.CDS.1364 | -
ATP:4-amino-2-methyl-5-phosphomethylpyrimidine phosphotransferase | ATP + H+ + 4-Amino-5-phosphomethyl-2-methylpyrimidine => ADP + 4-Amino-2-methyl-5-diphosphomethylpyrimidine | cytosol_0 | 2.7.4.7 | Photobacterium_phosphoreum_MAG_02__testmultiplegenomes.RAST.CDS.1364 | -
2 methyl 4 amino 5 hydroxymethylpyrimidine diphosphate 4 methyl 5 2 phosphoethyl thiazole 2 methyl 4 aminopyridine 5 methenyltransferase | 4-Methyl-5--2-phosphoethyl-thiazole + 4-Amino-2-methyl-5-diphosphomethylpyrimidine => PPi + Thiamine phosphate | cytosol_0 | 2.5.1.3 | Photobacterium_phosphoreum_MAG_02__testmultiplegenomes.RAST.CDS.2901 or Photobacterium_phosphoreum_MAG_02__testmultiplegenomes.RAST.CDS.1358 | -
ATP:thiamin-phosphate phosphotransferase | ATP + H+ + Thiamine phosphate => ADP + TPP | cytosol_0 | 2.7.4.16 | Photobacterium_phosphoreum_MAG_02__testmultiplegenomes.RAST.CDS.2078 | -
thiamine phosphate diphosphorylase | 2 H+ + 4-Amino-2-methyl-5-diphosphomethylpyrimidine + 2-(2-Carboxy-4-methylthiazol-5-yl)ethyl phosphate => CO2 + PPi + Thiamine phosphate | cytosol_0 | 2.5.1.3 | Photobacterium_phosphoreum_MAG_02__testmultiplegenomes.RAST.CDS.2901 or Photobacterium_phosphoreum_MAG_02__testmultiplegenomes.RAST.CDS.1358 | -
thiC gene name | S-Adenosyl-L-methionine + AIR <=> Formate + L-Methionine + H+ + CO + 4-Amino-5-phosphomethyl-2-methylpyrimidine + 5'-Deoxyadenosine | cytosol_0 | 4.1.99.17 | Photobacterium_phosphoreum_MAG_02__testmultiplegenomes.RAST.CDS.2902 | -
ATP:4-methyl-5-(2-hydroxyethyl)-thiazole 2-phosphotransferase | ATP + 4-Methyl-5--2-hydroxyethyl-thiazole => ADP + H+ + 4-Methyl-5--2-phosphoethyl-thiazole | cytosol_0 | 2.7.1.50 | Photobacterium_phosphoreum_MAG_02__testmultiplegenomes.RAST.CDS.1359 | -
1-Deoxy-D-xylulose-5-phosphate pyruvate-lyase (carboxylating) | Pyruvate + H+ + Glyceraldehyde3-phosphate => CO2 + 1-deoxy-D-xylulose5-phosphate | cytosol_0 | 2.2.1.7 | Photobacterium_phosphoreum_MAG_02__testmultiplegenomes.RAST.CDS.2076 | -
ATP:thiamine phosphotransferase | ATP + Thiamin => ADP + H+ + Thiamine phosphate | cytosol_0 | 2.7.1.89 | Photobacterium_phosphoreum_MAG_02__testmultiplegenomes.RAST.CDS.4684 | -

Genes: Photobacterium_phosphoreum_MAG_02__testmultiplegenomes.RAST.CDS.2901, Photobacterium_phosphoreum_MAG_02__testmultiplegenomes.RAST.CDS.1358, Photobacterium_phosphoreum_MAG_02__testmultiplegenomes.RAST.CDS.1364, Photobacterium_phosphoreum_MAG_02__testmultiplegenomes.RAST.CDS.1360, Photobacterium_phosphoreum_MAG_02__testmultiplegenomes.RAST.CDS.2076, Photobacterium_phosphoreum_MAG_02__testmultiplegenomes.RAST.CDS.1359, Photobacterium_phosphoreum_MAG_02__testmultiplegenomes.RAST.CDS.2078, Photobacterium_phosphoreum_MAG_02__testmultiplegenomes.RAST.CDS.4684, Photobacterium_phosphoreum_MAG_02__testmultiplegenomes.RAST.CDS.2902

Subsystem: Thiamine metabolism